Adenosylcobalamin biosynthesis in Atopostipes suicloacalis DSM 15692

Class: Cofactor biosynthesis. Proteins placed by automatic annotation (unreviewed entries).

Sub-pathway: adenosylcobalamin from cob(II)yrinate a,c-diamide
Step 2 of 7: corrinoid adenosyltransferase (EC 2.5.1.17). Genes: SAMN02745249_00661 (A0A1M4UFU8)
  2 cob(II)alamin + reduced [electron-transfer flavoprotein] + 2 ATP = 2 adenosylcob(III)alamin + 2 triphosphate + oxidized [electron-transfer flavoprotein] + 3 H(+) [RHEA:28671]
  2 cob(II)yrinate a,c diamide + reduced [electron-transfer flavoprotein] + 2 ATP = 2 adenosylcob(III)yrinate a,c-diamide + 2 triphosphate + oxidized [electron-transfer flavoprotein] + 3 H(+) [RHEA:11528]
